A KEGG organism pathway
Organism: Aspergillus fischeri (Eukaryotes > Fungi > Ascomycetes > Eurotiomycetes)
The steps and any description are KEGG's general ones. This genome's genes are matched to them by orthology.

## Interactions and regulation (reference wiring, genes placed by orthology)
* Key: -> activation, -| inhibition, => induced expression, =| repressed expression, --- binding, -+- dissociation, ..> indirect effect, -/- lost interaction, ... state change.
* NFIA_087530 [MOB1] -| NFIA_019930 [TEAD] (phosphorylation)

## Genes
* NFIA_082460: Rho GTPase ModA, putative [K04393]
* NFIA_070960: Rho GTPase Rac, putative [K04392]
* NFIA_052550: Rho GTPase Rho1 [K04513]
* NFIA_093120: gtpase_rho [K04513]
* NFIA_051690: glycogen synthase kinase (Skp1), putative [K03083; EC 2.7.11.26]
* NFIA_087530: protein kinase regulator (Mob1), putative [K06685]
* NFIA_019930: transcription factor AbaA [K09448]
* NFIA_076050: RAS small monomeric GTPase RasA [K07827]
* NFIA_083490: Ras small monomeric GTPase RasB [K07827]
* NFIA_058770: MAP kinase MpkB/Fus3 [K04371; EC 2.7.11.24]
* NFIA_035640: 14-3-3 family protein ArtA, putative [K06630]
* NFIA_052400: 14-3-3 family protein [K06630]
* NFIA_012180: Arp2/3 complex subunit (Arp2), putative [K17260]
* NFIA_075710: Arp2/3 complex subunit (Arp3), putative [K18584]
* NFIA_052150: actin-related protein 2/3 complex subunit 1A, putative [K05757]
* NFIA_021930: ARP2/3 complex 34 kDa subunit, putative [K05758]
* NFIA_040250: ARP2/3 complex subunit Arc18, putative [K05756]
* NFIA_048630: arp2/3 complex 20 kD subunit [K05755]
* NFIA_066590: Arp2/3 complex subunit Arc16, putative [K05754]
* NFIA_019780: serine/threonine protein phosphatase PP1, putative [K06269; EC 3.1.3.16]
* NFIA_080760: serine/threonine protein phosphatase, putative [K06269; EC 3.1.3.16]
* NFIA_012610: MAP kinase SakA [K04441; EC 2.7.11.24]
* NFIA_078210: MAP kinase MpkC [K04441; EC 2.7.11.24]
* NFIA_098420: myosin I MyoA [K10356]

The pathway described above: Cadherin signaling - Aspergillus fischeri
KEGG pathway nfi04519
